One subsystem of EMBL GEMs Jiangella alkaliphila DSM 45079, a genome-scale metabolic model of Jiangella alkaliphila DSM 45079: 7 reactions and 6 genes.
The model file names no subsystems; reactions are grouped by the subsystem or pathway that their identifiers have in BiGG, VMH, KEGG or MetaCyc, so a group may be only a fragment of its pathway.

1. 4 Hydroxyphenylpyruvateoxygen oxidoreductase, EC 1.13.11.27
   3-(4-Hydroxyphenyl)pyruvate + O2 → CO2 + Homogentisate  (cytosol)
   Genes: WP_046771055.1

2. Homogentisateoxygen 1 2 oxidoreductase  decyclizing, EC 1.13.11.5
   O2 + Homogentisate → H+ + 4 Maleylacetoacetate  (cytosol)
   Genes: WP_046768723.1

3. Maleylacetoacetate isomerase, EC 5.2.1.2
   4 Maleylacetoacetate → 4 Fumarylacetoacetate  (cytosol)

4. Fumarylacetoacetase, EC 3.7.1.2
   H2O + 4 Fumarylacetoacetate → Acetoacetate + Fumarate + H+  (cytosol)
   Genes: WP_082155197.1

5. 5 carboxymethyl 2 hydroxymuconate delta isomerase, EC 5.3.3.10
   5-Carboxymethyl-2-hydroxymuconate → 5-Carboxy-2-oxohept-3-enedioate  (cytosol)

6. 2-hydroxyhepta-2,4-diene-1,7-dioate isomerase
   2-Hydroxyhepta-2-4-dienedioate ⇌ 2-Oxohept-3-ene-1,7-dioate  (cytosol)
   Genes: WP_046770911.1

7. 2-oxo-hept-3-ene-1,7-dioate hydratase, EC 4.2.1.-
   H2O + 2-Oxohept-3-ene-1,7-dioate → 2,4-Dihydroxyhept-2-enedioate  (cytosol)
   Genes: WP_046766451.1 or WP_046772012.1

Subsystem: Tyrosine metabolism